Organism: Marinobacter flavimaris. Proteins placed by automatic annotation (unreviewed entries).

Sub-pathway: 2-amino-4-hydroxy-6-hydroxymethyl-7,8-dihydropteridine diphosphate from 7,8-dihydroneopterin triphosphate
Step 3 of 4: dihydroneopterin aldolase (EC 4.1.2.25); 7,8-dihydroneopterin epimerase (EC 5.1.99.8). Genes: DXI23_18035 (A0A3D8GYV7)
  7,8-dihydroneopterin = 6-hydroxymethyl-7,8-dihydropterin + glycolaldehyde [RHEA:10540]
  7,8-dihydroneopterin = 7,8-dihydromonapterin [RHEA:45328]

Sub-pathway: 7,8-dihydrofolate from 2-amino-4-hydroxy-6-hydroxymethyl-7,8-dihydropteridine diphosphate and 4-aminobenzoate
Step 1 of 2: dihydropteroate synthase (EC 2.5.1.15). Genes: folP (DXI23_11450, A0A3D8H349)
  (7,8-dihydropterin-6-yl)methyl diphosphate + 4-aminobenzoate = 7,8-dihydropteroate + diphosphate [RHEA:19949]

Sub-pathway: 5,6,7,8-tetrahydrofolate from 7,8-dihydrofolate
Step 1 of 1: dihydrofolate reductase (EC 1.5.1.3). Genes: DXI23_18500 (A0A3D8GY75)
  (6S)-5,6,7,8-tetrahydrofolate + NADP(+) = 7,8-dihydrofolate + NADPH + H(+) [RHEA:15009]

Not placed at a step:
Other members. Genes: folK (DXI23_18060, A0A3D8GYP5), folK (DXI23_18040, A0A3D8GYT2)

Pathway: tetrahydrofolate biosynthesis (cofactor biosynthesis) in Marinobacter flavimaris.
